Type X secretion system in Tenuifilum thalassicum 38H-str

Genome GCF_013265555.1 (Bacteroidota); 1 of 6 orthologous groups present.

- ChiX, Type X secretion system peptidoglycan hydrolase component ChiX (COG6078): FHG85_RS13195 (WP_220429230.1, 327 aa)
Not found in this genome: ChiW (COG6077), ChiY (COG6079), ChiZ (COG6080), LydA (COG6081), ZliS (COG3926)
